7,8-dihydroneopterin triphosphate biosynthesis in Brevundimonas intermedia

Class: Cofactor biosynthesis. Proteins placed by automatic annotation (unreviewed entries).

Sub-pathway: 7,8-dihydroneopterin triphosphate from GTP
Step 1 of 1: GTP cyclohydrolase I (EC 3.5.4.16). Genes: folE (EGY25_08540, A0A4Y9RS25), folE (EGY25_11660, A0A4Y9RUS7)
  GTP + H2O = 7,8-dihydroneopterin 3'-triphosphate + formate + H(+) [RHEA:17473]
